L-homocysteine biosynthesis in Tunturiibacter empetritectus

Class: Amino-acid biosynthesis. Proteins placed by automatic annotation (unreviewed entries).

Sub-pathway: L-homocysteine from S-adenosyl-L-homocysteine
Step 1 of 1: adenosylhomocysteinase (EC 3.13.2.1). Genes: ahcY (HDF08_000280, A0A852V5J8)
  S-adenosyl-L-homocysteine + H2O = L-homocysteine + adenosine [RHEA:21708]
